Organism: Rudaeicoccus suwonensis. Proteins placed by automatic annotation (unreviewed entries).

Member. Genes: BKA23_1718 (A0A561EBA9)
  1,2-di-(9Z-octadecenoyl)-sn-glycero-3-cytidine-5'-diphosphate + 1D-myo-inositol 3-phosphate = 1,2-di-(9Z-octadecenoyl)-sn-glycero-3-phospho-(1D-myo-inositol-3-phosphate) + CMP + H(+) [RHEA:61216]
  a CDP-1,2-diacyl-sn-glycerol + 1D-myo-inositol 3-phosphate = a 1,2-diacyl-sn-glycero-3-phospho-(1D-myo-inositol-3-phosphate) + CMP + H(+) [RHEA:60504]

Pathway: phosphatidylinositol phosphate biosynthesis (phospholipid metabolism) in Rudaeicoccus suwonensis.
